beta-Alanine metabolism - Chryseobacterium gallinarum
KEGG pathway cgn00410
Organism: Chryseobacterium gallinarum (Prokaryotes > Bacteria > Bacteroidota > Chryseobacterium)
Derived from the reference map by orthology, which does not show that the pathway is active here.
Class: Metabolism > Metabolism of other amino acids

## Reactions
  beta-Alanine => Pantothenate. ATP + (R)-Pantoate + beta-Alanine <=> AMP + Diphosphate + Pantothenate (R02473, EC 6.3.2.1). Catalysed by pantoate--beta-alanine ligase: OK18_12175.
  L-Aspartate => beta-Alanine. L-Aspartate <=> beta-Alanine + CO2 (R00489, EC 4.1.1.11). Catalysed by aspartate 1-decarboxylase: OK18_02950.
  3-Aminopropanal => beta-Alanine. 3-Aminopropanal + NAD+ + H2O <=> beta-Alanine + NADH + H+ (R00904, EC 1.2.1.3). Catalysed by aldehyde dehydrogenase (NAD+): OK18_17400, OK18_18765, OK18_20455.
  4-Aminobutyraldehyde => 4-Aminobutanoate. 4-Aminobutyraldehyde + NAD+ + H2O <=> 4-Aminobutanoate + NADH + H+ (R02549, EC 1.2.1.3). Catalysed by aldehyde dehydrogenase (NAD+): OK18_17400, OK18_18765, OK18_20455.
